XMP biosynthesis via salvage pathway in Gluconobacter morbifer G707

Class: Purine metabolism. Proteins placed by automatic annotation (unreviewed entries).

Sub-pathway: XMP from xanthine
Step 1 of 1: xanthine phosphoribosyltransferase (EC 2.4.2.22); hypoxanthine phosphoribosyltransferase (EC 2.4.2.8). Genes: gpt (GMO_14360, G6XIM6)
  XMP + diphosphate = xanthine + 5-phospho-alpha-D-ribose 1-diphosphate [RHEA:10800]
  GMP + diphosphate = guanine + 5-phospho-alpha-D-ribose 1-diphosphate [RHEA:25424]
  IMP + diphosphate = hypoxanthine + 5-phospho-alpha-D-ribose 1-diphosphate [RHEA:17973]
